L-serine biosynthesis in Gilliamella apicola

Class: Amino-acid biosynthesis. Proteins placed by automatic annotation (unreviewed entries).

Sub-pathway: L-serine from 3-phospho-D-glycerate
Step 1 of 3: phosphoglycerate dehydrogenase (EC 1.1.1.95); 2-oxoglutarate reductase (EC 1.1.1.399). Genes: DKK70_14685 (A0A2V4DT28)
  (2R)-3-phosphoglycerate + NAD(+) = 3-phosphooxypyruvate + NADH + H(+) [RHEA:12641]
  (R)-2-hydroxyglutarate + NAD(+) = 2-oxoglutarate + NADH + H(+) [RHEA:49612]
Step 2 of 3: phosphoserine transaminase (EC 2.6.1.52). Genes: serC (DKK70_07220, A0A2V4E6V9)
  O-phospho-L-serine + 2-oxoglutarate = 3-phosphooxypyruvate + L-glutamate [RHEA:14329]
  4-(phosphooxy)-L-threonine + 2-oxoglutarate = (R)-3-hydroxy-2-oxo-4-phosphooxybutanoate + L-glutamate [RHEA:16573]
Step 3 of 3: phosphoserine phosphatase (EC 3.1.3.3). Genes: serB (DKK70_14225, A0A2V4DZH4)
  O-phospho-D-serine + H2O = D-serine + phosphate [RHEA:24873]
  O-phospho-L-serine + H2O = L-serine + phosphate [RHEA:21208]
